Fatty acid biosynthesis in Alkalibacillus haloalkaliphilus

Class: Lipid metabolism. Proteins placed by automatic annotation (unreviewed entries).

Member: beta-ketoacyl-[acyl-carrier-protein] synthase III (EC 2.3.1.180); branched-chain beta-ketoacyl-[acyl-carrier-protein] synthase (EC 2.3.1.300). Genes: fabHA (AHA02nite_14290, A0A511W6F8)
  malonyl-[ACP] + acetyl-CoA + H(+) = 3-oxobutanoyl-[ACP] + CO2 + CoA [RHEA:12080]
  2-methylpropanoyl-CoA + malonyl-[ACP] + H(+) = 4-methyl-3-oxopentanoyl-[ACP] + CO2 + CoA [RHEA:42268]
  butanoyl-CoA + malonyl-[ACP] + H(+) = 3-oxohexanoyl-[ACP] + CO2 + CoA [RHEA:42248]
  hexanoyl-CoA + malonyl-[ACP] + H(+) = 3-oxooctanoyl-[ACP] + CO2 + CoA [RHEA:42256]
  3-methylbutanoyl-CoA + malonyl-[ACP] + H(+) = 5-methyl-3-oxohexanoyl-[ACP] + CO2 + CoA [RHEA:42272]
  propanoyl-CoA + malonyl-[ACP] + H(+) = 3-oxopentanoyl-[ACP] + CO2 + CoA [RHEA:42244]
  (2S)-2-methylbutanoyl-CoA + malonyl-[ACP] + H(+) = (4S)-4-methyl-3-oxohexanoyl-[ACP] + CO2 + CoA [RHEA:42276]
  heptanoyl-CoA + malonyl-[ACP] + H(+) = 3-oxononanoyl-[ACP] + CO2 + CoA [RHEA:42260]
  pentanoyl-CoA + malonyl-[ACP] + H(+) = 3-oxoheptanoyl-[ACP] + CO2 + CoA [RHEA:42252]
Member: 3-oxoacyl-[acyl-carrier-protein] reductase (EC 1.1.1.100). Genes: fabG_2 (AHA02nite_06590, A0A511W4C5)
  a (3R)-hydroxyacyl-[ACP] + NADP(+) = a 3-oxoacyl-[ACP] + NADPH + H(+) [RHEA:17397]
Member: beta-ketoacyl-[acyl-carrier-protein] synthase I (EC 2.3.1.41); beta-ketoacyl-[acyl-carrier-protein] synthase II (EC 2.3.1.179). Genes: fabF (AHA02nite_14280, A0A511W8H4)
  a fatty acyl-[ACP] + malonyl-[ACP] + H(+) = a 3-oxoacyl-[ACP] + holo-[ACP] + CO2 [RHEA:22836]
  (9Z)-hexadecenoyl-[ACP] + malonyl-[ACP] + H(+) = 3-oxo-(11Z)-octadecenoyl-[ACP] + holo-[ACP] + CO2 [RHEA:55040]
Other members. Genes: acpP (AHA02nite_06600, A0A511W1G0), AHA02nite_10590 (A0A511W5G5)
